UMP biosynthesis via salvage pathway in Plectosphaerella cucumerina

Class: Pyrimidine metabolism. Proteins placed by automatic annotation (unreviewed entries).

Sub-pathway: UMP from uridine
Step 1 of 1: uridine/cytidine kinase (EC 2.7.1.48). Genes: B0T11DRAFT_133998 (A0A8K0T621)
  uridine + ATP = UMP + ADP + H(+) [RHEA:16825]
  cytidine + ATP = CMP + ADP + H(+) [RHEA:24674]
